5-phospho-alpha-D-ribose 1-diphosphate biosynthesis in Planctopirus hydrillae

Class: Metabolic intermediate biosynthesis. Proteins placed by automatic annotation (unreviewed entries).

Sub-pathway: 5-phospho-alpha-D-ribose 1-diphosphate from D-ribose 5-phosphate (route I)
Step 1 of 1: ribose-phosphate diphosphokinase (EC 2.7.6.1). Genes: prs (A6X21_02455, A0A1C3ES41)
  D-ribose 5-phosphate + ATP = 5-phospho-alpha-D-ribose 1-diphosphate + AMP + H(+) [RHEA:15609]
